A KEGG organism pathway
Organism: Aquirufa nivalisilvae (Prokaryotes > Bacteria > Bacteroidota > Aquirufa)
Genes are placed on KEGG's reference pathway by orthology. The organism may not use every step.

Reaction sequence 1 (genes listed for only part of it)
Step 1: Chorismate <=> Isochorismate (R01717, EC 5.4.4.2). Catalysed by isochorismate synthase: entC (HME7025_00406).
Step 2: Isochorismate => 2-Succinyl-5-enolpyruvyl-6-hydroxy-3-cyclohexene-1-carboxylate. Isochorismate + 2-Oxoglutarate <=> 2-Succinyl-5-enolpyruvyl-6-hydroxy-3-cyclohexene-1-carboxylate + CO2 (R08165, EC 2.2.1.9). Catalysed by 2-succinyl-5-enolpyruvyl-6-hydroxy-3-cyclohexene-1-carboxylate synthase: menD (HME7025_01601).
Step 3: 2-Succinyl-5-enolpyruvyl-6-hydroxy-3-cyclohexene-1-carboxylate => (1R,6R)-6-Hydroxy-2-succinylcyclohexa-2,4-diene-1-carboxylate. Reaction R08166. No gene is listed for this step.
Step 4: (1R,6R)-6-Hydroxy-2-succinylcyclohexa-2,4-diene-1-carboxylate => 2-Succinylbenzoate. 2-Succinylbenzoate + H2O <=> (1R,6R)-6-Hydroxy-2-succinylcyclohexa-2,4-diene-1-carboxylate (R04031, EC 4.2.1.113). Catalysed by o-succinylbenzoate synthase: menC (HME7025_01172).
Step 5: 2-Succinylbenzoate => 2-Succinylbenzoyl-CoA. ATP + 2-Succinylbenzoate + CoA <=> AMP + Diphosphate + 2-Succinylbenzoyl-CoA (R04030, EC 6.2.1.26). Catalysed by o-succinylbenzoate---CoA ligase: menE (HME7025_01487).
Step 6: 2-Succinylbenzoyl-CoA <=> 1,4-Dihydroxy-2-naphthoyl-CoA. 2-Succinylbenzoyl-CoA <=> 1,4-Dihydroxy-2-naphthoyl-CoA + H2O (R07263, EC 4.1.3.36). Catalysed by naphthoate synthase: menB (HME7025_01489).
Step 7: 1,4-Dihydroxy-2-naphthoyl-CoA => 1,4-Dihydroxy-2-naphthoate. 1,4-Dihydroxy-2-naphthoyl-CoA + H2O <=> 1,4-Dihydroxy-2-naphthoate + CoA (R07262, EC 3.1.2.28). Catalysed by 1,4-dihydroxy-2-naphthoyl-CoA hydrolase: menI (HME7025_00401).
Step 8: 1,4-Dihydroxy-2-naphthoate + all-trans-Polyprenyl diphosphate => Demethylmenaquinol. all-trans-Polyprenyl diphosphate + 1,4-Dihydroxy-2-naphthoate <=> Demethylmenaquinol + Diphosphate + CO2 (R10757, EC 2.5.1.74). Catalysed by 1,4-dihydroxy-2-naphthoate polyprenyltransferase: menA (HME7025_01703).
Step 9: Demethylmenaquinol => Menaquinol. Demethylmenaquinol + S-Adenosyl-L-methionine <=> Menaquinol + S-Adenosyl-L-homocysteine (R09736, EC 2.1.1.163). Catalysed by demethylmenaquinone methyltransferase / 2-methoxy-6-polyprenyl-1,4-benzoquinol methylase: HME7025_02023.

Further reactions
- 2-Methoxy-6-all-trans-polyprenyl-1,4-benzoquinol => 5-Methoxy-2-methyl-3-(all-trans-polyprenyl)benzene-1,4-diol. S-Adenosyl-L-methionine + 2-Methoxy-6-all-trans-polyprenyl-1,4-benzoquinol <=> S-Adenosyl-L-homocysteine + 5-Methoxy-2-methyl-3-(all-trans-polyprenyl)benzene-1,4-diol (R09737, EC 2.1.1.201). Catalysed by demethylmenaquinone methyltransferase / 2-methoxy-6-polyprenyl-1,4-benzoquinol methylase: HME7025_02023.
- 2-Polyprenyl-6-methoxy-1,4-benzoquinone + S-Adenosyl-L-methionine <=> 2-Polyprenyl-3-methyl-6-methoxy-1,4-benzoquinone + S-Adenosyl-L-homocysteine (R08774). Catalysed by demethylmenaquinone methyltransferase / 2-methoxy-6-polyprenyl-1,4-benzoquinol methylase: HME7025_02023.

This pathway is Ubiquinone and other terpenoid-quinone biosynthesis - Aquirufa nivalisilvae.
KEGG pathway psez00130
Class: Metabolism > Metabolism of cofactors and vitamins

Ubiquinone (UQ), also called coenzyme Q, and plastoquinone (PQ) are electron carriers in oxidative phosphorylation and photosynthesis, respectively. The quinoid nucleus of ubiquinone is derived from the shikimate pathway; 4-hydroxybenzoate is directly formed from chorismate in bacteria, while it can be formed from either chorismate or tyrosine in yeast. The following biosynthesis of terpenoid moiety involves reactions of prenylation, decarboxylation, and three hydroxylations alternating with three methylations. The order of these reactions are somewhat different between bacteria and yeast. Phylloquinone (vitamin K1), menaquinone (vitamin K2), and tocopherol (vitamin E) are fat-soluble vitamins. Phylloquinone is a compound present in all photosynthetic plants serving as a cofactor for photosystem I-mediated electron transport. Menaquinone is an obligatory component of the electron-transfer pathway in bacteria.
